L-homocysteine biosynthesis in Allobosea lupini

Class: Amino-acid biosynthesis. Proteins placed by automatic annotation (unreviewed entries).

Sub-pathway: L-homocysteine from S-adenosyl-L-homocysteine
Step 1 of 1: adenosylhomocysteinase (EC 3.13.2.1). Genes: ahcY (SAMN04515666_104442, A0A1H7RLR2)
  S-adenosyl-L-homocysteine + H2O = L-homocysteine + adenosine [RHEA:21708]
